L-histidine biosynthesis in Blastococcus tunisiensis

Class: Amino-acid biosynthesis. Proteins placed by automatic annotation (unreviewed entries).

Sub-pathway: L-histidine from 5-phospho-alpha-D-ribose 1-diphosphate
Step 1 of 9: ATP phosphoribosyltransferase (EC 2.4.2.17). Genes: hisG (SAMN05216574_11198, A0A1I2HPC3)
  1-(5-phospho-beta-D-ribosyl)-ATP + diphosphate = 5-phospho-alpha-D-ribose 1-diphosphate + ATP [RHEA:18473]
Step 2 of 9: phosphoribosyl-ATP diphosphatase (EC 3.6.1.31). Genes: SAMN05216574_11197 (A0A1I2HS93)
  1-(5-phospho-beta-D-ribosyl)-ATP + H2O = 1-(5-phospho-beta-D-ribosyl)-5'-AMP + diphosphate + H(+) [RHEA:22828]
Step 3 of 9: phosphoribosyl-AMP cyclohydrolase (EC 3.5.4.19); phosphoribosyl-ATP diphosphatase (EC 3.6.1.31). Genes: hisI (SAMN05216574_10116, A0A1I1VTI4)
  1-(5-phospho-beta-D-ribosyl)-5'-AMP + H2O = 1-(5-phospho-beta-D-ribosyl)-5-[(5-phospho-beta-D-ribosylamino)methylideneamino]imidazole-4-carboxamide [RHEA:20049]
  1-(5-phospho-beta-D-ribosyl)-ATP + H2O = 1-(5-phospho-beta-D-ribosyl)-5'-AMP + diphosphate + H(+) [RHEA:22828]
Step 4 of 9: 1-(5-phosphoribosyl)-5-[(5-phosphoribosylamino)methylideneamino]imidazole-4-carboxamide isomerase (EC 5.3.1.16). Genes: hisA (SAMN05216574_10125, A0A1I1VM20)
  1-(5-phospho-beta-D-ribosyl)-5-[(5-phospho-beta-D-ribosylamino)methylideneamino]imidazole-4-carboxamide = 5-[(5-phospho-1-deoxy-D-ribulos-1-ylimino)methylamino]-1-(5-phospho-beta-D-ribosyl)imidazole-4-carboxamide [RHEA:15469]
Step 5 of 9: imidazole glycerol-phosphate synthase (EC 4.3.2.10). Genes: hisF (SAMN05216574_10123, A0A1I1VM03)
  5-[(5-phospho-1-deoxy-D-ribulos-1-ylimino)methylamino]-1-(5-phospho-beta-D-ribosyl)imidazole-4-carboxamide + L-glutamine = D-erythro-1-(imidazol-4-yl)glycerol 3-phosphate + 5-amino-1-(5-phospho-beta-D-ribosyl)imidazole-4-carboxamide + L-glutamate + H(+) [RHEA:24793]
Step 5 of 9: imidazole glycerol-phosphate synthase (EC 4.3.2.10); glutaminase (EC 3.5.1.2). Genes: hisH (SAMN05216574_10129, A0A1I1VT41)
  5-[(5-phospho-1-deoxy-D-ribulos-1-ylimino)methylamino]-1-(5-phospho-beta-D-ribosyl)imidazole-4-carboxamide + L-glutamine = D-erythro-1-(imidazol-4-yl)glycerol 3-phosphate + 5-amino-1-(5-phospho-beta-D-ribosyl)imidazole-4-carboxamide + L-glutamate + H(+) [RHEA:24793]
  L-glutamine + H2O = L-glutamate + NH4(+) [RHEA:15889]
Step 6 of 9: imidazoleglycerol-phosphate dehydratase (EC 4.2.1.19). Genes: hisB (SAMN05216574_10132, A0A1I1VNC5)
  D-erythro-1-(imidazol-4-yl)glycerol 3-phosphate = 3-(imidazol-4-yl)-2-oxopropyl phosphate + H2O [RHEA:11040]
Step 7 of 9: histidinol-phosphate transaminase (EC 2.6.1.9). Genes: hisC (SAMN05216574_10133, A0A1I1VNF6)
  L-histidinol phosphate + 2-oxoglutarate = 3-(imidazol-4-yl)-2-oxopropyl phosphate + L-glutamate [RHEA:23744]
Step 8 of 9: histidinol-phosphatase (EC 3.1.3.15). Genes: SAMN05216574_10543 (A0A1I2CDN8), SAMN05216574_1084 (A0A1I2F5E4)
  L-histidinol phosphate + H2O = L-histidinol + phosphate [RHEA:14465]
Step 9 of 9: histidinol dehydrogenase (EC 1.1.1.23). Genes: hisD (SAMN05216574_10134, A0A1I1VTI8)
  L-histidinol + 2 NAD(+) + H2O = L-histidine + 2 NADH + 3 H(+) [RHEA:20641]
